Organism: Drosophila hydei. Proteins placed by automatic annotation (unreviewed entries).

Other members. Genes: LOC111593045 (A0A6J1LAW1)

Pathway: (S)-allantoin degradation (nitrogen metabolism) in Drosophila hydei.
